Lipoprotein biosynthesis (signal peptide cleavage) in Nocardioides exalbidus

Class: Protein modification. Proteins placed by automatic annotation (unreviewed entries).

Other members. Genes: lspA (SAMN04489844_4152, A0A1H4ZLP2)
